Organism: Cylicostephanus goldi. Proteins placed by automatic annotation (unreviewed entries).

Sub-pathway: (S)-dihydroorotate from bicarbonate
Step 2 of 3: aspartate carbamoyltransferase (EC 2.1.3.2). Genes: CGOC_LOCUS9873 (A0A3P7MEA5)
  carbamoyl phosphate + L-aspartate = N-carbamoyl-L-aspartate + phosphate + H(+) [RHEA:20013]

Sub-pathway: orotate from (S)-dihydroorotate (quinone route)
Step 1 of 1: dihydroorotate dehydrogenase (quinone) (EC 1.3.5.2). Genes: CGOC_LOCUS10373 (A0A3P7MA71)
  (S)-dihydroorotate + a quinone = orotate + a quinol [RHEA:30187]

Not placed at a step:
Other members. Genes: CGOC_LOCUS1630 (A0A3P6R8Y0), CGOC_LOCUS4509 (A0A3P6RVR7), CGOC_LOCUS12749 (A0A3P7MY24)

Pathway: UMP biosynthesis via de novo pathway (pyrimidine metabolism) in Cylicostephanus goldi.
